DTTP biosynthesis in Lactobacillus xujianguonis

Class: Pyrimidine metabolism. Proteins placed by automatic annotation (unreviewed entries).

Member: thymidylate synthase (EC 2.1.1.45). Genes: thyA (EJK17_09345, A0A437STD8)
  dUMP + (6R)-5,10-methylene-5,6,7,8-tetrahydrofolate = 7,8-dihydrofolate + dTMP [RHEA:12104]
